One subsystem of Lelliottia_amnigena_S37_bc37_testmultiplegenomes (TheMEMOLab/SalmonMicrobialGenomeAtlas_SMGA), a genome-scale metabolic model of Lelliottia amnigena: 18 reactions and 37 genes.
The model file names no subsystems; reactions are grouped by the subsystem or pathway that their identifiers have in BiGG, VMH, KEGG or MetaCyc, so a group may be only a fragment of its pathway.

1. UDP glucose 4 epimerase, EC 5.1.3.2
   UDPglucose <-> UDPgalactose  (cytosol)
   Genes: Lelliottia_amnigena_S37_bc37__testmultiplegenomes.RAST.CDS.6310 or Lelliottia_amnigena_S37_bc37__testmultiplegenomes.RAST.CDS.3470

2. UDP glucose alpha D galactose 1 phosphate uridylyltransferase, EC 2.7.7.12
   UDPglucose + Alpha-D-Galactose 1-phosphate <-> D-Glucose 1-phosphate + UDPgalactose  (cytosol)
   Genes: Lelliottia_amnigena_S37_bc37__testmultiplegenomes.RAST.CDS.6308 or Lelliottia_amnigena_S37_bc37__testmultiplegenomes.RAST.CDS.6309 or Lelliottia_amnigena_S37_bc37__testmultiplegenomes.RAST.CDS.6307

3. D Galactonate hydro lyase, EC 4.2.1.6
   D-Galactonate -> H2O + 2-Dehydro-3-deoxy-D-galactonate  (cytosol)
   Genes: Lelliottia_amnigena_S37_bc37__testmultiplegenomes.RAST.CDS.1654 or Lelliottia_amnigena_S37_bc37__testmultiplegenomes.RAST.CDS.1655 or Lelliottia_amnigena_S37_bc37__testmultiplegenomes.RAST.CDS.1653

4. ATP 2 dehydro 3 deoxy galactonokinase, EC 2.7.1.178, 2.7.1.58
   ATP + 2-Dehydro-3-deoxy-D-galactonate -> H+ + ADP + 2-Dehydro-3-deoxy-D-galactonate 6-phosphate  (cytosol)
   Genes: Lelliottia_amnigena_S37_bc37__testmultiplegenomes.RAST.CDS.1661 or Lelliottia_amnigena_S37_bc37__testmultiplegenomes.RAST.CDS.1660 or Lelliottia_amnigena_S37_bc37__testmultiplegenomes.RAST.CDS.1659 or Lelliottia_amnigena_S37_bc37__testmultiplegenomes.RAST.CDS.1658

5. 2 dehydro 3 deoxy D galactonate 6 phosphate D glyceraldehyde 3 phosphate lyase pyruvate forming, EC 4.1.2.21, 4.1.2.55
   2-Dehydro-3-deoxy-D-galactonate 6-phosphate <-> Pyruvate + Glyceraldehyde 3-phosphate  (cytosol)
   Genes: Lelliottia_amnigena_S37_bc37__testmultiplegenomes.RAST.CDS.1657 or Lelliottia_amnigena_S37_bc37__testmultiplegenomes.RAST.CDS.1656

6. D tagatose 1 6 bisphosphate D glyceraldehyde 3 phosphate lyase glycerone phosphate forming, EC 4.1.2.40
   D-Tagatose 1,6-biphosphate <-> Dihydroxyacetone phosphate + Glyceraldehyde 3-phosphate  (cytosol)
   Genes: Lelliottia_amnigena_S37_bc37__testmultiplegenomes.RAST.CDS.2679 or (Lelliottia_amnigena_S37_bc37__testmultiplegenomes.RAST.CDS.2668 or Lelliottia_amnigena_S37_bc37__testmultiplegenomes.RAST.CDS.2667)

7. R03634, EC 3.2.1.22
   H2O + Stachyose -> D-Galactose + Raffinose  (cytosol)
   Genes: Lelliottia_amnigena_S37_bc37__testmultiplegenomes.RAST.CDS.1795

8. ATP D galactose 1 phosphotransferase, EC 2.7.1.6
   ATP + D-Galactose -> H+ + ADP + Alpha-D-Galactose 1-phosphate  (cytosol)
   Genes: Lelliottia_amnigena_S37_bc37__testmultiplegenomes.RAST.CDS.6306

9. UTP alpha D galactose 1 phosphate uridylyltransferase, EC 2.7.7.10
   UTP + Alpha-D-Galactose 1-phosphate -> Diphosphate + UDPgalactose  (cytosol)
   Genes: Lelliottia_amnigena_S37_bc37__testmultiplegenomes.RAST.CDS.6309 or Lelliottia_amnigena_S37_bc37__testmultiplegenomes.RAST.CDS.6308 or Lelliottia_amnigena_S37_bc37__testmultiplegenomes.RAST.CDS.6307

10. melibiose galactohydrolase, EC 3.2.1.22
   H2O + Melibiose <-> D-Glucose + D-Galactose  (cytosol)
   Genes: Lelliottia_amnigena_S37_bc37__testmultiplegenomes.RAST.CDS.1795

11. Raffinose galactohydrolase, EC 3.2.1.22
   H2O + Raffinose -> Sucrose + D-Galactose  (cytosol)
   Genes: Lelliottia_amnigena_S37_bc37__testmultiplegenomes.RAST.CDS.1795

12. sucrose glucohydrolase, EC 3.2.1.10, 3.2.1.20, 3.2.1.48
   H2O + Sucrose -> D-Glucose + D-Fructose  (cytosol)
   Genes: Lelliottia_amnigena_S37_bc37__testmultiplegenomes.RAST.CDS.3616 or Lelliottia_amnigena_S37_bc37__testmultiplegenomes.RAST.CDS.3615

13. Raffinose fructohydrolase, EC 3.2.1.26
   H2O + Raffinose -> D-Fructose + Melibiose  (cytosol)
   Genes: Lelliottia_amnigena_S37_bc37__testmultiplegenomes.RAST.CDS.3704 or Lelliottia_amnigena_S37_bc37__testmultiplegenomes.RAST.CDS.3705 or Lelliottia_amnigena_S37_bc37__testmultiplegenomes.RAST.CDS.3706 or Lelliottia_amnigena_S37_bc37__testmultiplegenomes.RAST.CDS.3703

14. N acetyl D galactosamine 6 phosphate amidohydrolase, EC 3.5.1.25
   H2O + N Acetyl D galactosamine 6 phosphate C8H16NO9P <-> Acetate + D Galactosamine 6 phosphate C6H14NO8P  (cytosol)
   Genes: Lelliottia_amnigena_S37_bc37__testmultiplegenomes.RAST.CDS.6209 or Lelliottia_amnigena_S37_bc37__testmultiplegenomes.RAST.CDS.6210 or Lelliottia_amnigena_S37_bc37__testmultiplegenomes.RAST.CDS.6211

15. R08365, EC 5.3.1.-
   H2O + D Galactosamine 6 phosphate C6H14NO8P <-> H+ + Ammonium + D-Tagatose 6-phosphate  (cytosol)
   Genes: Lelliottia_amnigena_S37_bc37__testmultiplegenomes.RAST.CDS.2660 or Lelliottia_amnigena_S37_bc37__testmultiplegenomes.RAST.CDS.2661

16. ATP D tagatose 6 phosphate 1 phosphotransferase, EC 2.7.1.11, 2.7.1.144, 2.7.1.56
   ATP + D-Tagatose 6-phosphate <-> H+ + ADP + D-Tagatose 1,6-biphosphate  (cytosol)
   Genes: Lelliottia_amnigena_S37_bc37__testmultiplegenomes.RAST.CDS.1827 or (Lelliottia_amnigena_S37_bc37__testmultiplegenomes.RAST.CDS.2952 or Lelliottia_amnigena_S37_bc37__testmultiplegenomes.RAST.CDS.2953 or Lelliottia_amnigena_S37_bc37__testmultiplegenomes.RAST.CDS.2954)

17. R05549, EC 3.2.1.22
   H2O + Mannotriose (beta-1,4) -> D-Galactose + Melibiose  (cytosol)
   Genes: Lelliottia_amnigena_S37_bc37__testmultiplegenomes.RAST.CDS.1795

18. Protein Npai phosphohistidine sugar Npai phosphotransferase, EC 2.7.1.69
   nprsphis + Galactitol <-> Galactitol 1-phosphate + phis  (cytosol)
   Genes: Lelliottia_amnigena_S37_bc37__testmultiplegenomes.RAST.CDS.5078 or (Lelliottia_amnigena_S37_bc37__testmultiplegenomes.RAST.CDS.1383 or Lelliottia_amnigena_S37_bc37__testmultiplegenomes.RAST.CDS.5079)

Subsystem: Galactose metabolism